Pathway: Peptidoglycan biosynthesis - Lawsonia intracellularis N343
KEGG pathway lir00550
Organism: Lawsonia intracellularis N343 (Prokaryotes > Bacteria > Thermodesulfobacteriota > Lawsonia)
Projected from a reference pathway through KEGG orthologs, so not all of it need apply to this organism.
Class: Metabolism > Glycan biosynthesis and metabolism

Reactions
* UDP-N-acetyl-alpha-D-glucosamine => UDP-N-acetyl-3-(1-carboxyvinyl)-D-glucosamine. Phosphoenolpyruvate + UDP-N-acetyl-alpha-D-glucosamine <=> UDP-N-acetyl-3-(1-carboxyvinyl)-D-glucosamine + Orthophosphate (R00660, EC 2.5.1.7). Catalysed by UDP-N-acetylglucosamine 1-carboxyvinyltransferase: murA (LAW_00868).
* UDP-N-acetyl-3-(1-carboxyvinyl)-D-glucosamine => UDP-N-acetylmuramate. UDP-N-acetylmuramate + NAD+ <=> UDP-N-acetyl-3-(1-carboxyvinyl)-D-glucosamine + NADH + H+ (R03191, EC 1.3.1.98). Catalysed by UDP-N-acetylmuramate dehydrogenase: murB (LAW_01148).
* UDP-N-acetylmuramate => UDP-N-acetylmuramoyl-L-alanine. ATP + UDP-N-acetylmuramate + L-Alanine <=> ADP + Orthophosphate + UDP-N-acetylmuramoyl-L-alanine (R03193, EC 6.3.2.8). Catalysed by UDP-N-acetylmuramate--alanine ligase: murC (LAW_01147).
* UDP-N-acetylmuramoyl-L-alanine => UDP-N-acetylmuramoyl-L-alanyl-D-glutamate. ATP + UDP-N-acetylmuramoyl-L-alanine + D-Glutamate <=> ADP + Orthophosphate + UDP-N-acetylmuramoyl-L-alanyl-D-glutamate (R02783, EC 6.3.2.9). Catalysed by UDP-N-acetylmuramoylalanine--D-glutamate ligase: murD (LAW_01144).
* UDP-N-acetylmuramoyl-L-alanyl-gamma-D-glutamyl-L-lysine + D-Alanyl-D-alanine => UDPMurNAc(oyl-L-Ala-D-gamma-Glu-L-Lys-D-Ala-D-Ala). ATP + UDP-N-acetylmuramoyl-L-alanyl-gamma-D-glutamyl-L-lysine + D-Alanyl-D-alanine <=> ADP + Orthophosphate + UDPMurNAc(oyl-L-Ala-D-gamma-Glu-L-Lys-D-Ala-D-Ala) (R04573, EC 6.3.2.10). Catalysed by UDP-N-acetylmuramoyl-tripeptide--D-alanyl-D-alanine ligase: murF (LAW_01142).
* UDPMurNAc(oyl-L-Ala-D-gamma-Glu-L-Lys-D-Ala-D-Ala) + di-trans,poly-cis-Undecaprenyl phosphate => MurAc(oyl-L-Ala-D-gamma-Glu-L-Lys-D-Ala-D-Ala)-diphospho-undecaprenol. UDPMurNAc(oyl-L-Ala-D-gamma-Glu-L-Lys-D-Ala-D-Ala) + di-trans,poly-cis-Undecaprenyl phosphate <=> UMP + MurAc(oyl-L-Ala-D-gamma-Glu-L-Lys-D-Ala-D-Ala)-diphospho-undecaprenol (R05629, EC 2.7.8.13). Catalysed by phospho-N-acetylmuramoyl-pentapeptide-transferase: mraY (LAW_01143).
* MurAc(oyl-L-Ala-D-gamma-Glu-L-Lys-D-Ala-D-Ala)-diphospho-undecaprenol => Undecaprenyl-diphospho-N-acetylmuramoyl-(N-acetylglucosamine)-L-alanyl-gamma-D-glutamyl-L-lysyl-D-alanyl-D-alanine. MurAc(oyl-L-Ala-D-gamma-Glu-L-Lys-D-Ala-D-Ala)-diphospho-undecaprenol + UDP-N-acetyl-alpha-D-glucosamine <=> Undecaprenyl-diphospho-N-acetylmuramoyl-(N-acetylglucosamine)-L-alanyl-gamma-D-glutamyl-L-lysyl-D-alanyl-D-alanine + UDP (R05662, EC 2.4.1.227). Catalysed by UDP-N-acetylglucosamine--N-acetylmuramyl-(pentapeptide) pyrophosphoryl-undecaprenol N-acetylglucosamine transferase: murG (LAW_01146).
* UDP-N-acetylmuramoyl-L-alanyl-D-glutamate => UDP-N-acetylmuramoyl-L-alanyl-gamma-D-glutamyl-meso-2,6-diaminopimelate. ATP + UDP-N-acetylmuramoyl-L-alanyl-D-glutamate + meso-2,6-Diaminoheptanedioate <=> ADP + Orthophosphate + UDP-N-acetylmuramoyl-L-alanyl-gamma-D-glutamyl-meso-2,6-diaminopimelate (R02788, EC 6.3.2.13). Catalysed by UDP-N-acetylmuramoyl-L-alanyl-D-glutamate--2,6-diaminopimelate ligase: murE (LAW_01141).
* UDP-N-acetylmuramoyl-L-alanyl-gamma-D-glutamyl-meso-2,6-diaminopimelate + D-Alanyl-D-alanine => UDP-N-acetylmuramoyl-L-alanyl-D-glutamyl-6-carboxy-L-lysyl-D-alanyl-D-alanine. ATP + UDP-N-acetylmuramoyl-L-alanyl-gamma-D-glutamyl-meso-2,6-diaminopimelate + D-Alanyl-D-alanine <=> ADP + Orthophosphate + UDP-N-acetylmuramoyl-L-alanyl-D-glutamyl-6-carboxy-L-lysyl-D-alanyl-D-alanine (R04617, EC 6.3.2.10). Catalysed by UDP-N-acetylmuramoyl-tripeptide--D-alanyl-D-alanine ligase: murF.
* UDP-N-acetylmuramoyl-L-alanyl-D-glutamyl-6-carboxy-L-lysyl-D-alanyl-D-alanine + di-trans,poly-cis-Undecaprenyl phosphate => Undecaprenyl-diphospho-N-acetylmuramoyl-L-alanyl-D-glutamyl-meso-2,6-diaminopimeloyl-D-alanyl-D-alanine. UDP-N-acetylmuramoyl-L-alanyl-D-glutamyl-6-carboxy-L-lysyl-D-alanyl-D-alanine + di-trans,poly-cis-Undecaprenyl phosphate <=> UMP + Undecaprenyl-diphospho-N-acetylmuramoyl-L-alanyl-D-glutamyl-meso-2,6-diaminopimeloyl-D-alanyl-D-alanine (R05630, EC 2.7.8.13). Catalysed by phospho-N-acetylmuramoyl-pentapeptide-transferase: mraY.
* Undecaprenyl-diphospho-N-acetylmuramoyl-L-alanyl-D-glutamyl-meso-2,6-diaminopimeloyl-D-alanyl-D-alanine => Undecaprenyl-diphospho-N-acetylmuramoyl-(N-acetylglucosamine)-L-alanyl-D-glutamyl-meso-2,6-diaminopimeloyl-D-alanyl-D-alanine. Undecaprenyl-diphospho-N-acetylmuramoyl-L-alanyl-D-glutamyl-meso-2,6-diaminopimeloyl-D-alanyl-D-alanine + UDP-N-acetyl-alpha-D-glucosamine <=> Undecaprenyl-diphospho-N-acetylmuramoyl-(N-acetylglucosamine)-L-alanyl-D-glutamyl-meso-2,6-diaminopimeloyl-D-alanyl-D-alanine + UDP (R05032, EC 2.4.1.227). Catalysed by UDP-N-acetylglucosamine--N-acetylmuramyl-(pentapeptide) pyrophosphoryl-undecaprenol N-acetylglucosamine transferase: murG.
* UDP-N-acetyl-3-(1-carboxyvinyl)-D-glucosamine => UDP-N-acetylmuramate. UDP-N-acetylmuramate + NADP+ <=> UDP-N-acetyl-3-(1-carboxyvinyl)-D-glucosamine + NADPH + H+ (R03192, EC 1.3.1.98). Catalysed by UDP-N-acetylmuramate dehydrogenase: murB.
* D-Alanine <=> D-Alanyl-D-alanine. ATP + 2 D-Alanine <=> ADP + Orthophosphate + D-Alanyl-D-alanine (R01150, EC 6.3.2.4). Catalysed by D-alanine-D-alanine ligase: ddlA (LAW_00706).
* trans,trans-Farnesyl diphosphate => di-trans,poly-cis-Undecaprenyl diphosphate. trans,trans-Farnesyl diphosphate + 8 Isopentenyl diphosphate <=> di-trans,poly-cis-Undecaprenyl diphosphate + 8 Diphosphate (R06447, EC 2.5.1.31). Catalysed by undecaprenyl diphosphate synthase: LAW_00399.
* di-trans,poly-cis-Undecaprenyl diphosphate => di-trans,poly-cis-Undecaprenyl phosphate. di-trans,poly-cis-Undecaprenyl diphosphate + H2O <=> di-trans,poly-cis-Undecaprenyl phosphate + Orthophosphate (R05627, EC 3.6.1.27). Catalysed by undecaprenyl-diphosphatase: LAW_00575.

Other genes on the map
* LAW_00360: penicillin-binding protein [K05366; EC 2.4.99.28, 3.4.16.4]
* ftsW (LAW_01145): cell division membrane protein FtsW [K03588; EC 2.4.99.28]
* rodA (LAW_00411): rod shape-determining protein RodA [K05837; EC 2.4.99.28]
* LAW_00410: penicillin-binding protein 2 [K05515; EC 3.4.16.4]
* LAW_01140: penicillin binding transpeptidase domain-containing protein [K03587; EC 3.4.16.4]
